# Vancomycin resistance - Megamonas funiformis
KEGG pathway mfun01502
Organism: Megamonas funiformis (Prokaryotes > Bacteria > other Bacillota > Megamonas)
Genes are placed on KEGG's reference pathway by orthology. The organism may not use every step.
Class: Human Diseases > Drug resistance: antimicrobial

[Genes]
  GXM21_04295: D-alanine--D-alanine ligase [K01921; EC 6.3.2.4]
  GXM21_11410: alanine racemase [K01775; EC 5.1.1.1]
  GXM21_04270: UDP-N-acetylmuramoyl-tripeptide--D-alanyl-D-alanine ligase [K01929; EC 6.3.2.10]
  GXM21_04275: phospho-N-acetylmuramoyl-pentapeptide-transferase [K01000; EC 2.7.8.13]
  murG (GXM21_04285): undecaprenyldiphospho-muramoylpentapeptide beta-N-acetylglucosaminyltransferase [K02563; EC 2.4.1.227]
